# innate immune response pathway

Organism: Chlorocebus sabaeus
Source: Rat Genome Database Pathway Ontology annotations
Evidence codes: ISO sequence orthology

The innate immune response - a universal and ancient form of host defense against infection - is a first line of response to various pathogens and also to damaged cells. It plays a role in stimulating adaptive immunity; molecules generated during innate responses act as second signals that can impact on both the magnitude and the nature of the adaptive response.

Genes annotated directly (1):
- CD14 (CD14 molecule): ISO PMID:15310678

Further genes annotated to more specific terms (155):
EDN1, RAC1, CYLD, GAB2, SOCS3, RBCK1, TLR5, MAP3K3, HMGB1, PTGS2, MAP4K2, ADAM17, VAV1, BIRC2, TRADD, AGER, CD55, MAP2K3, TNFRSF1A, TXN, MAP3K7, LOC103248365, HCK, TRAF3, MAP4K3,
AKT1, LOC103232832, C3, MAP3K5, TIRAP, TLR3, BIRC3, TAB2, TLR4, TRAF6, NSMAF, GRB2, LMO4, TRAF1, TOLLIP, SMPD2, IRAK1, MBL2, PELI2, IL6R, PRKCD, IL1R1, FOXO1, NFKB1, STAT3,
JUN, TICAM2, TIMP1, TLR6, RIPK1, SOS1, PIAS3, ADAM10, TLR8, SOS2, JAK1, AIM2, SHARPIN, SIGIRR, PELI3, MITF, TICAM1, FGG, MAP4K5, CASP8, TBK1, UNC93B1, TYK2, IRAK4, PELI1,
IL1B, MAP2K6, MAP4K4, TRAF5, MADD, ICAM1, LBP, CHUK, MAP2K4, MAPK8, STAT1, MCL1, PTPN11, IL6ST, RNF11, IL1RAP, PRKCI, MAPK14, IKBKB, PIK3CA, IRF1, PIAS1, TLR1, TAX1BP1, CEBPD,
CAV1, BAG4, TNIK, RNF31, MYD88, IL1RN, TAB1, MAP3K1, TLR2, IRAK2, MAP2K7, PRKCZ, RELA, JUNB, LY96, IL1A, FOS, HSP90B1, NRK, MAPK11, GAB1, NLRP1, SMPD1, IRF3, IL1R2,
RACK1, LOC103248366, TLR7, TRAF2, ITCH, MYC, UBE2V1, TAB3, EDNRA, JAK2, RFFL, TNF, TNFSF11, CRP, ERC1, UBE2N, IRAK3, EDNRB, LOC103234962, A2M, TNFAIP3, SQSTM1, TNFRSF1B, IL6, PYCARD,
CEBPB, PIK3R1, NOD2, NLRP3, FADD

Identifier: PW:0000234
Parent terms: is a immune response pathway
Child terms with annotated genes: inflammatory response pathway (153); complement system pathway (4)
